Organism: Homo sapiens

Predicted complexes listed under this subunit:
[this subunit], RAP1GAP2 [hu.MAP3]

Subunit: RAP1GAP